Tetrahydrofolate interconversion in Schaalia turicensis ACS-279-V-Col4

Class: One-carbon metabolism. Proteins placed by automatic annotation (unreviewed entries).

Member: glycine hydroxymethyltransferase (EC 2.1.2.1). Genes: glyA (HMPREF9241_01210, K0YQA9)
  (6R)-5,10-methylene-5,6,7,8-tetrahydrofolate + glycine + H2O = (6S)-5,6,7,8-tetrahydrofolate + L-serine [RHEA:15481]
Member: methylenetetrahydrofolate dehydrogenase (NADP(+)) (EC 1.5.1.5); methenyltetrahydrofolate cyclohydrolase (EC 3.5.4.9). Genes: folD (HMPREF9241_01209, K0ZDX7)
  (6R)-5,10-methylene-5,6,7,8-tetrahydrofolate + NADP(+) = (6R)-5,10-methenyltetrahydrofolate + NADPH [RHEA:22812]
  (6R)-5,10-methenyltetrahydrofolate + H2O = (6R)-10-formyltetrahydrofolate + H(+) [RHEA:23700]
